A KEGG organism pathway
Organism: Enterococcus avium (Prokaryotes > Bacteria > Bacilli > Enterococcus)
The steps and any description are KEGG's general ones. This genome's genes are matched to them by orthology.

Reactions
D-Ornithine <=> 5-Amino-2-oxopentanoic acid. D-Ornithine + 2-Oxo acid <=> 5-Amino-2-oxopentanoic acid + D-Amino acid (R02459, EC 2.6.1.21). Catalysed by D-alanine transaminase: dat (EH197_11580).
D-Ornithine <=> (2R,4S)-2,4-Diaminopentanoate (R02461, EC 5.4.3.5). Catalysed by D-ornithine 4,5-aminomutase subunit beta: EH197_05070; D-ornithine 4,5-aminomutase subunit alpha: EH197_05065.
(2R,4S)-2,4-Diaminopentanoate <=> 2-Amino-4-oxopentanoic acid. (2R,4S)-2,4-Diaminopentanoate + H2O + NAD+ <=> 2-Amino-4-oxopentanoic acid + Ammonia + NADH + H+ (R04200, EC 1.4.1.12, 1.4.1.26). Catalysed by 2,4-diaminopentanoate dehydrogenase: EH197_05050.
(2R,4S)-2,4-Diaminopentanoate <=> 2-Amino-4-oxopentanoic acid. (2R,4S)-2,4-Diaminopentanoate + NADP+ + H2O <=> 2-Amino-4-oxopentanoic acid + NADPH + Ammonia + H+ (R04201, EC 1.4.1.12). Catalysed by 2,4-diaminopentanoate dehydrogenase: EH197_05050.
D-Arginine <=> 5-Guanidino-2-oxopentanoate. D-Arginine + 2-Oxo acid <=> 5-Guanidino-2-oxopentanoate + D-Amino acid (R02924, EC 2.6.1.21). Catalysed by D-alanine transaminase: dat.
L-Arginine <=> D-Arginine (R00567, EC 5.1.1.10). Catalysed by amino-acid racemase: EH197_09350.
L-Alanine <=> D-Alanine (R00401, EC 5.1.1.1). Catalysed by alanine racemase: EH197_08135.
D-Alanine <=> Pyruvate. D-Alanine + 2-Oxoglutarate <=> Pyruvate + D-Glutamate (R01148, EC 2.6.1.21). Catalysed by D-alanine transaminase: dat.
D-Alanine => D-Alanyl-D-alanine. ATP + 2 D-Alanine <=> ADP + Orthophosphate + D-Alanyl-D-alanine (R01150, EC 6.3.2.4). Catalysed by D-alanine-D-alanine ligase: EH197_08115.
D-Alanine <=> Pyruvate. D-Amino acid + Pyruvate <=> 2-Oxo acid + D-Alanine (R01344, EC 2.6.1.21). Catalysed by D-alanine transaminase: dat.
D-Alanine => O-D-Alanyl-poly(ribitol phosphate). ATP + D-Alanine + Poly(ribitol phosphate) <=> AMP + Diphosphate + O-D-Alanyl-poly(ribitol phosphate) (R02718, EC 6.1.1.13). Catalysed by D-alanine--poly(phosphoribitol) ligase subunit 1: dltA (EH197_20295); D-alanine--poly(phosphoribitol) ligase subunit 2: dltC (EH197_20285).
L-Aspartate <=> D-Aspartate (R00491, EC 5.1.1.13). Catalysed by aspartate racemase: EH197_02490, EH197_16285.
L-Glutamine <=> D-Glutamine (R00579, EC 5.1.1.10). Catalysed by amino-acid racemase: EH197_09350.
D-Glutamine => D-Glutamate. D-Glutamine + H2O <=> D-Glutamate + Ammonia (R01579, EC 3.5.1.2). Catalysed by phosphoribosylformylglycinamidine synthase subunit PurQ / glutaminase: purQ (EH197_15905).
D-Glutamate => UDP-N-acetylmuramoyl-L-alanyl-D-glutamate. ATP + UDP-N-acetylmuramoyl-L-alanine + D-Glutamate <=> ADP + Orthophosphate + UDP-N-acetylmuramoyl-L-alanyl-D-glutamate (R02783, EC 6.3.2.9). Catalysed by UDP-N-acetylmuramoylalanine--D-glutamate ligase: EH197_19095.
L-Glutamate <=> D-Glutamate (R00260, EC 5.1.1.3). Catalysed by glutamate racemase: racE (EH197_14975).
L-Serine <=> D-Serine (R00589, EC 5.1.1.10). Catalysed by amino-acid racemase: EH197_09350.
L-Ornithine <=> D-Ornithine (R00672, EC 5.1.1.10, 5.1.1.12). Catalysed by ornithine racemase: EH197_05040; amino-acid racemase: EH197_09350.
D-Phenylalanine <=> Phenylpyruvate. D-Phenylalanine + 2-Oxoglutarate <=> Phenylpyruvate + D-Glutamate (R01582, EC 2.6.1.21). Catalysed by D-alanine transaminase: dat.
L-Cysteine <=> D-Cysteine (R00903, EC 5.1.1.10). Catalysed by amino-acid racemase: EH197_09350.
L-Proline <=> D-Proline (R01255, EC 5.1.1.4). Catalysed by proline racemase: EH197_04380.
D-Proline => 5-Aminopentanoate. 5-Aminopentanoate <=> D-Proline (R02825, EC 1.21.4.1, 1.4.1.12). Catalysed by D-proline reductase (dithiol) PrdA: prdA (EH197_04405); D-proline reductase (dithiol) PrdB: prdB (EH197_04395); 2,4-diaminopentanoate dehydrogenase: EH197_05050.
LL-2,6-Diaminoheptanedioate <=> meso-2,6-Diaminoheptanedioate (R02735, EC 5.1.1.7). Catalysed by diaminopimelate epimerase: EH197_06960.
meso-2,6-Diaminoheptanedioate => L-Lysine. meso-2,6-Diaminoheptanedioate <=> L-Lysine + CO2 (R00451, EC 4.1.1.20). Catalysed by diaminopimelate decarboxylase: lysA (EH197_06955).
L-Lysine <=> D-Lysine (R00460, EC 5.1.1.10). Catalysed by amino-acid racemase: EH197_09350.
D-Lysine => 6-Amino-2-oxohexanoate. D-Lysine + 2-Oxo acid <=> 6-Amino-2-oxohexanoate + D-Amino acid (R02851, EC 2.6.1.21). Catalysed by D-alanine transaminase: dat.
(2R,5S)-2,5-Diaminohexanoate => 2-Amino-5-oxohexanoate. (2R,5S)-2,5-Diaminohexanoate + H2O + NAD+ <=> 2-Amino-5-oxohexanoate + Ammonia + NADH + H+ (R04687, EC 1.4.1.12). Catalysed by 2,4-diaminopentanoate dehydrogenase: EH197_05050.
(2R,5S)-2,5-Diaminohexanoate => 2-Amino-5-oxohexanoate. (2R,5S)-2,5-Diaminohexanoate + H2O + NADP+ <=> 2-Amino-5-oxohexanoate + Ammonia + NADPH + H+ (R04688, EC 1.4.1.12). Catalysed by 2,4-diaminopentanoate dehydrogenase: EH197_05050.

Compounds on the reference map, across all species
Pyruvate; L-Glutamate; 2-Oxoglutarate; Oxaloacetate; Glycine; L-Alanine; L-Lysine; L-Aspartate; L-Arginine; L-Glutamine; L-Serine; L-Methionine; L-Ornithine; L-Phenylalanine; Acetaldehyde; L-Cysteine; D-Alanine; Putrescine; L-Histidine; L-Proline; Phenylpyruvate; L-Threonine; D-Glutamate; D-Aspartate; 5-Aminopentanoate; 2,5-Dioxopentanoate; D-Ornithine; N-Acetyl-L-glutamate; LL-2,6-Diaminoheptanedioate; meso-2,6-Diaminoheptanedioate; UDP-N-acetylmuramoyl-L-alanyl-D-glutamate; D-Lysine; D-Serine; D-Proline; D-Arginine; D-Cysteine; D-Glutamine; D-Threonine; D-Methionine; D-Alanyl-D-alanine; 5-Amino-2-oxopentanoic acid; Hydroxyproline; 4-Methylthio-2-oxobutanoic acid; Bacitracin; Cadaverine; D-Lombricine; 5-Oxo-D-proline; D-Phenylalanine; N-Phospho-D-lombricine; 6-Amino-2-oxohexanoate; 2-Amino-4-oxopentanoic acid; cis-4-Hydroxy-D-proline; 1-Pyrroline-2-carboxylate; 5-Guanidino-2-oxopentanoate; 5-D-Glutamyl-D-glutamyl-peptide; (2R,4S)-2,4-Diaminopentanoate; O-D-Alanyl-poly(ribitol phosphate); 1-Pyrroline-4-hydroxy-2-carboxylate; D-Alanyl-alanyl-poly(glycerolphosphate); (2R,5S)-2,5-Diaminohexanoate; N-Acetyl-D-phenylalanine; 2-Amino-5-oxohexanoate; Linatine; 2-Oxo-4-hydroxy-5-aminovalerate; Pyrrole-2-carboxylate; D-Histidine; Staphylopine; (2S)-2-Amino-4-{[(1R)-1-carboxy-2-(1H-imidazol-4-yl)ethyl]amino}butanoate; N-Acetyl-D-glutamate

The pathway described above: D-Amino acid metabolism - Enterococcus avium
KEGG pathway eav00470
Class: Metabolism > Metabolism of other amino acids

Related pathways
Glycolysis / Gluconeogenesis; Citrate cycle (TCA cycle); Alanine, aspartate and glutamate metabolism; Glycine, serine and threonine metabolism; Cysteine and methionine metabolism; Lysine biosynthesis; Lysine degradation; Arginine and proline metabolism; Histidine metabolism; Phenylalanine metabolism; Peptidoglycan biosynthesis; Pyruvate metabolism
